AGORA2 Moraxella catarrhalis BC1: Tyrosine metabolism
Organism: Moraxella catarrhalis BC1
8 reactions and 12 genes.
Reactions are grouped by the subsystem they have in other AGORA2 strains.

1. 3, 4-Dihydroxyphenylethyleneglycol:NAD+ Oxidoreductase (34DHOXPEGOX), EC 1.1.1.1
   3,4-Dihydroxymandelaldehyde + H+ + NADH ⇌ 3,4-Dihydroxyphenylethyleneglycol + NAD+  (cytoplasm)
   Genes: WP_003667935.1 or E9Q_RS05880

2. Arogenate dehydrogenase (NAD+) (L_AROND), EC 1.3.1.43
   L-Arogenate + NAD+ ⇌ CO2 + NADH + L-tyrosine  (cytoplasm)
   Genes: 857576.3.1908_23_6.peg

3. Tyrosine Transaminase (TYRTA), EC 2.6.1.1, 2.6.1.5, 2.6.1.57, 2.6.1.9
   2-Oxoglutarate + L-tyrosine ⇌ 3-(4-hydroxyphenyl)pyruvate + L-glutamate  (cytoplasm)
   Genes: 857576.3.282_20.peg

4. 4-Hydroxyphenylpyruvate:Oxygen Oxidoreductase (34HPPOR), EC 1.13.11.27
   3-(4-hydroxyphenyl)pyruvate + O2 → CO2 + homogentisate  (cytoplasm)
   Genes: E9Q_RS07870 or WP_003668284.1 or WP_003668284.1 or E9Q_RS07870

5. 3-Maleylpyruvate cis-trans-isomerase (MPTI)
   Maleylpyruvate ⇌ 3-Fumarylpyruvate  (cytoplasm)
   Genes: DQN50_RS02360 [WP_003659168.1] or WP_003668010.1 or DQN50_RS00040 [WP_003662217.1] or DQN50_RS07770 [WP_003665494.1]

6. prephenate dehydrogenase (PPND), EC 1.3.1.12
   NAD+ + Prephenate → 3-(4-hydroxyphenyl)pyruvate + CO2 + NADH  (cytoplasm)
   Genes: 857576.3.1908_23_6.peg

7. PrephenateNADP+ oxidoreductase(decarboxylating) (PPND2), EC 1.3.1.13
   NADP+ + Prephenate → 3-(4-hydroxyphenyl)pyruvate + CO2 + NADPH  (cytoplasm)
   Genes: E9Q_RS08645

8. ATP:[protein]-L-tyrosine O-phosphotransferase (receptor-type) (PTPT)
   ATP + H+ + Protein tyrosine ⇌ Protein Tyrosine Phosphate + ADP  (cytoplasm)
   Genes: WP_003657694.1